5-methoxycarbonylmethyl-2-thiouridine-tRNA biosynthesis in Aspergillus steynii IBT 23096

Class: tRNA modification. Proteins placed by automatic annotation (unreviewed entries).

Member: molybdopterin-synthase adenylyltransferase (EC 2.7.7.80); molybdopterin synthase sulfurtransferase (EC 2.8.1.11). Genes: uba4 (P170DRAFT_464609, A0A2I2G854)
  [molybdopterin-synthase sulfur-carrier protein]-C-terminal Gly-Gly + ATP + H(+) = [molybdopterin-synthase sulfur-carrier protein]-C-terminal Gly-Gly-AMP + diphosphate [RHEA:43616]
  [molybdopterin-synthase sulfur-carrier protein]-C-terminal Gly-Gly-AMP + S-sulfanyl-L-cysteinyl-[cysteine desulfurase] + AH2 = [molybdopterin-synthase sulfur-carrier protein]-C-terminal-Gly-aminoethanethioate + L-cysteinyl-[cysteine desulfurase] + A + AMP + 2 H(+) [RHEA:48612]
Member: tRNA carboxymethyluridine synthase (EC 2.3.1.311). Genes: P170DRAFT_377064 (A0A2I2GG31)
  uridine(34) in tRNA + acetyl-CoA + S-adenosyl-L-methionine + H2O = 5-(carboxymethyl)uridine(34) in tRNA + 5'-deoxyadenosine + L-methionine + CoA + 2 H(+) [RHEA:61020]
Other members. Genes: NCS2 (P170DRAFT_468088, A0A2I2FUR0), NCS6 (P170DRAFT_438416, A0A2I2G1F7), P170DRAFT_466514 (A0A2I2G2V1), P170DRAFT_183876 (A0A2I2G960), P170DRAFT_447169 (A0A2I2G9G7), P170DRAFT_472313 (A0A2I2GHR4), P170DRAFT_373510 (A0A2I2GNJ0)
